A6JTK7
Organism: Rattus norvegicus (translated from human by orthology)
Identifier: A6JTK7

Regulation collected from pathway and interaction resources:
1. A6I6V7 induces transcription of A6JTK7 [ExTRI, NTNU.Curated, PAZAR, TFactS, TRRUST, DoRothEA confidence D; PMID 10037744, 10644760, 11034547, 11948255, 12609984, 14512028, 16280598, 21241805, 9341190, 9763470, 9798905]
2. A0A0G2JYE6 induces transcription of A6JTK7 [ExTRI, GEREDB, GOA, PAZAR, TRRUST, DoRothEA confidence D; PMID 10395798, 11034547, 15888479, 16280598, 19573018, 20875861, 23873030, 9798905]
3. Sp1 (Transcription factor Sp1) induces transcription of A6JTK7 [DoRothEA-A, ExTRI, NTNU.Curated, PAZAR, RegNetwork, TFactS, TRED, TRRD, DoRothEA confidence A; PMID 18338249, 8753872, 9341190, 9763470]
4. Creb1 (Cyclic AMP-responsive element-binding protein 1) induces transcription of A6JTK7 [DoRothEA-A, ExTRI, NTNU.Curated, PAZAR, RegNetwork, TRED, DoRothEA confidence A; PMID 8753872, 9341190, 9763470]
5. Hand2 (Heart- and neural crest derivatives-expressed protein 2) induces transcription of A6JTK7 [ExTRI, TRRUST, DoRothEA confidence D; PMID 14512028, 16280598, 16943277]
6. Tfap2a induces transcription of A6JTK7 [DoRothEA-A, ExTRI, NTNU.Curated, PAZAR, RegNetwork, TRED, TRRUST, DoRothEA confidence A; PMID 11146001, 7616204, 9763470]
7. Gata3 induces transcription of A6JTK7 [ExTRI, TFactS; PMID 16943277, 18338249]
8. Yy1 induces transcription of A6JTK7 [GEREDB, PAZAR, TRRUST, DoRothEA confidence D; PMID 8753872, 9705334]
9. A0A8I6AMA1 induces transcription of A6JTK7 [HTRI, HTRIdb, DoRothEA confidence D; PMID 20009769]
10. Ctnnb1 induces transcription of A6JTK7 [TFactS; PMID 12782598]
11. Egr1 represses transcription of A6JTK7 [ExTRI, PAZAR, TFactS, DoRothEA confidence D; PMID 18190898]
12. Fos (Protein c-Fos) induces transcription of A6JTK7 [ExTRI, GEREDB, NTNU.Curated; PMID 9727025]
13. Fosl2 induces transcription of A6JTK7 [NTNU.Curated; PMID 10908602]
14. Mef2a induces transcription of A6JTK7 [HTRI, HTRIdb, DoRothEA confidence D; PMID 20009769]
15. Nr3c1 induces transcription of A6JTK7 [ExTRI, NTNU.Curated; PMID 7984052]
16. Repin1 (DNA-binding protein REPIN1) regulates transcription of A6JTK7 [PAZAR; PMID 18338249]
17. Binding partners, no direction known: A6JTK7 [HINT, HPRD; PMID 27152332, 3972830]